Enterobacterial common antigen biosynthesis in Shigella boydii CDC 3083-94

Class: Bacterial outer membrane biogenesis. Proteins placed by automatic annotation (unreviewed entries).

Member: dTDP-4-amino-4,6-dideoxygalactose transaminase (EC 2.6.1.59). Genes: wecE (SbBS512_E4130, B2TU02)
  dTDP-4-amino-4,6-dideoxy-alpha-D-galactose + 2-oxoglutarate = dTDP-4-dehydro-6-deoxy-alpha-D-glucose + L-glutamate [RHEA:10368]
Member: UDP-N-acetylglucosamine 2-epimerase (non-hydrolyzing) (EC 5.1.3.14). Genes: wecB (SbBS512_E4135, B2TU06)
  UDP-N-acetyl-alpha-D-glucosamine = UDP-N-acetyl-alpha-D-mannosamine [RHEA:17213]
Member: UDP-N-acetyl-D-mannosamine dehydrogenase (EC 1.1.1.336). Genes: wecC (SbBS512_E4134, B2TU05)
  UDP-N-acetyl-alpha-D-mannosamine + 2 NAD(+) + H2O = UDP-N-acetyl-alpha-D-mannosaminouronate + 2 NADH + 3 H(+) [RHEA:25780]
Member: UDP-N-acetylglucosamine--undecaprenyl-phosphate N-acetylglucosaminephosphotransferase (EC 2.7.8.33). Genes: wecA (SbBS512_E4137, B2TU08)
  di-trans,octa-cis-undecaprenyl phosphate + UDP-N-acetyl-alpha-D-glucosamine = N-acetyl-alpha-D-glucosaminyl-di-trans,octa-cis-undecaprenyl diphosphate + UMP [RHEA:28090]
Member: dTDP-4-amino-4,6-dideoxy-D-galactose acyltransferase (EC 2.3.1.210). Genes: wecD (SbBS512_E4131, B2TU03)
  dTDP-4-amino-4,6-dideoxy-alpha-D-galactose + acetyl-CoA = dTDP-4-acetamido-4,6-dideoxy-alpha-D-galactose + CoA + H(+) [RHEA:34443]
Other members. Genes: wzxE (SbBS512_E4129, B2TU01), wzzE (SbBS512_E4136, B2TU07)
